Protein lipoylation via endogenous pathway in Polaribacter reichenbachii

Class: Protein modification. Proteins placed by automatic annotation (unreviewed entries).

Sub-pathway: protein N(6)-(lipoyl)lysine from octanoyl-[acyl-carrier-protein]
Step 1 of 2: lipoyl(octanoyl) transferase (EC 2.3.1.181). Genes: lipB (LPB301_00135, A0A1B8U7B3)
  octanoyl-[ACP] + L-lysyl-[protein] = N(6)-octanoyl-L-lysyl-[protein] + holo-[ACP] + H(+) [RHEA:17665]
Step 2 of 2: lipoyl synthase (EC 2.8.1.8). Genes: lipA (LPB301_16535, A0A1B8TPY9)
  [[Fe-S] cluster scaffold protein carrying a second [4Fe-4S](2+) cluster] + N(6)-octanoyl-L-lysyl-[protein] + 2 oxidized [2Fe-2S]-[ferredoxin] + 2 S-adenosyl-L-methionine + 4 H(+) = [[Fe-S] cluster scaffold protein] + N(6)-[(R)-dihydrolipoyl]-L-lysyl-[protein] + 4 Fe(3+) + 2 hydrogen sulfide + 2 5'-deoxyadenosine + 2 L-methionine + 2 reduced [2Fe-2S]-[ferredoxin] [RHEA:16585]
